Glycolysis in Chimaeribacter arupi

Class: Carbohydrate degradation. Proteins placed by automatic annotation (unreviewed entries).

Sub-pathway: D-glyceraldehyde 3-phosphate and glycerone phosphate from D-glucose
Step 2 of 4: glucose-6-phosphate isomerase (EC 5.3.1.9). Genes: pgi (CYR34_18925, A0A2N5EID8), CYR34_16650 (A0A2N5EJH5), CYR34_16645 (A0A2N5EJI3)
  alpha-D-glucose 6-phosphate = beta-D-fructose 6-phosphate [RHEA:11816]
Step 3 of 4: 6-phosphofructokinase (EC 2.7.1.11). Genes: pfkA (CYR34_13935, A0A2N5EL38)
  beta-D-fructose 6-phosphate + ATP = beta-D-fructose 1,6-bisphosphate + ADP + H(+) [RHEA:16109]
Step 4 of 4: fructose-bisphosphate aldolase (EC 4.1.2.13). Genes: CYR34_10370 (A0A2N5EMU7)
  beta-D-fructose 1,6-bisphosphate = D-glyceraldehyde 3-phosphate + dihydroxyacetone phosphate [RHEA:14729]

Sub-pathway: D-glyceraldehyde 3-phosphate from glycerone phosphate
Step 1 of 1: triose-phosphate isomerase (EC 5.3.1.1). Genes: tpiA (CYR34_13925, A0A2N5EL42)
  D-glyceraldehyde 3-phosphate = dihydroxyacetone phosphate [RHEA:18585]

Sub-pathway: pyruvate from D-glyceraldehyde 3-phosphate
Step 2 of 5: phosphoglycerate kinase (EC 2.7.2.3). Genes: pgk (CYR34_10365, A0A2N5EMT2)
  (2R)-3-phosphoglycerate + ATP = (2R)-3-phospho-glyceroyl phosphate + ADP [RHEA:14801]
Step 3 of 5: phosphoglycerate mutase (2,3-diphosphoglycerate-dependent) (EC 5.4.2.11); phosphoglycerate mutase (2,3-diphosphoglycerate-independent) (EC 5.4.2.12). Genes: gpmI (CYR34_13985, A0A2N5EL48), gpmA (CYR34_12495, A0A2N5EME0), gpmB (CYR34_03420, A0A2N5ERU3)
  (2R)-2-phosphoglycerate = (2R)-3-phosphoglycerate [RHEA:15901]
Step 4 of 5: phosphopyruvate hydratase (EC 4.2.1.11). Genes: eno (CYR34_15545, A0A2N5EKB4)
  (2R)-2-phosphoglycerate = phosphoenolpyruvate + H2O [RHEA:10164]
Step 5 of 5: pyruvate kinase (EC 2.7.1.40). Genes: pyk (CYR34_05170, A0A2N5ERA1), CYR34_00995 (A0A2N5ESZ1)
  pyruvate + ATP = phosphoenolpyruvate + ADP + H(+) [RHEA:18157]
